NR4A3: predicted functional interactions
Reactome functional interaction network. Organism: Homo sapiens.

- NR4A3 has a predicted functional interaction (classifier score) with HNF4G (0.95), NR4A2 (0.89), RORB (0.89).